A KEGG organism pathway
Organism: Pseudomonas entomophila (Prokaryotes > Bacteria > other Gammaproteobacteria > Pseudomonas)
The steps and any description are KEGG's general ones. This genome's genes are matched to them by orthology.

[Reaction sequence 1]
1) GTP => 2,5-Diamino-6-(5-phospho-D-ribosylamino)pyrimidin-4(3H)-one. GTP + 4 H2O <=> Formate + 2,5-Diamino-6-(5-phospho-D-ribosylamino)pyrimidin-4(3H)-one + 2 Orthophosphate (R00425, EC 3.5.4.25). Catalysed by GTP cyclohydrolase II: ribA (PSEEN0596); 3,4-dihydroxy 2-butanone 4-phosphate synthase / GTP cyclohydrolase II: ribB_A (PSEEN0590), ribB_A-2 (PSEEN3037).
2) 2,5-Diamino-6-(5-phospho-D-ribosylamino)pyrimidin-4(3H)-one => 5-Amino-6-(5'-phosphoribosylamino)uracil. 2,5-Diamino-6-(5-phospho-D-ribosylamino)pyrimidin-4(3H)-one + H2O <=> 5-Amino-6-(5'-phosphoribosylamino)uracil + Ammonia (R03459, EC 3.5.4.26). Catalysed by diaminohydroxyphosphoribosylaminopyrimidine deaminase / 5-amino-6-(5-phosphoribosylamino)uracil reductase: ribD (PSEEN0588).
3) 5-Amino-6-(5'-phosphoribosylamino)uracil => 5-Amino-6-(5'-phospho-D-ribitylamino)uracil. 5-Amino-6-(5'-phospho-D-ribitylamino)uracil + NADP+ <=> 5-Amino-6-(5'-phosphoribosylamino)uracil + NADPH + H+ (R03458, EC 1.1.1.193). Catalysed by diaminohydroxyphosphoribosylaminopyrimidine deaminase / 5-amino-6-(5-phosphoribosylamino)uracil reductase: ribD.
4) 5-Amino-6-(5'-phospho-D-ribitylamino)uracil => 5-Amino-6-(1-D-ribitylamino)uracil. 5-Amino-6-(5'-phospho-D-ribitylamino)uracil + H2O <=> 5-Amino-6-(1-D-ribitylamino)uracil + Orthophosphate (R07280, EC 3.1.3.104). Catalysed by FMN hydrolase / 5-amino-6-(5-phospho-D-ribitylamino)uracil phosphatase: PSEEN5369.
5) New starting compound: D-Ribulose 5-phosphate => L-3,4-Dihydroxybutan-2-one 4-phosphate. D-Ribulose 5-phosphate <=> L-3,4-Dihydroxybutan-2-one 4-phosphate + Formate (R07281, EC 4.1.99.12). Catalysed by 3,4-dihydroxy 2-butanone 4-phosphate synthase: ribB (PSEEN0609); 3,4-dihydroxy 2-butanone 4-phosphate synthase / GTP cyclohydrolase II: ribB_A, ribB_A-2.
6) 5-Amino-6-(1-D-ribitylamino)uracil + L-3,4-Dihydroxybutan-2-one 4-phosphate => 6,7-Dimethyl-8-(D-ribityl)lumazine. 5-Amino-6-(1-D-ribitylamino)uracil + L-3,4-Dihydroxybutan-2-one 4-phosphate <=> 6,7-Dimethyl-8-(D-ribityl)lumazine + 2 H2O + Orthophosphate (R04457, EC 2.5.1.78). Catalysed by 6,7-dimethyl-8-ribityllumazine synthase: ribH (PSEEN0591).
7) 6,7-Dimethyl-8-(D-ribityl)lumazine => Riboflavin. 2 6,7-Dimethyl-8-(D-ribityl)lumazine <=> Riboflavin + 5-Amino-6-(1-D-ribitylamino)uracil (R00066, EC 2.5.1.9). Catalysed by riboflavin synthase: ribC (PSEEN0589).
8) Riboflavin => FMN. ATP + Riboflavin <=> ADP + FMN (R00549, EC 2.7.1.26). Catalysed by riboflavin kinase / FMN adenylyltransferase: ribF (PSEEN4693).
9) FMN => FAD. ATP + FMN <=> Diphosphate + FAD (R00161, EC 2.7.7.2). Catalysed by riboflavin kinase / FMN adenylyltransferase: ribF.

[Further reactions]
* FMN => Riboflavin. FMN + H2O <=> Riboflavin + Orthophosphate (R00548, EC 3.1.3.102). Catalysed by FMN hydrolase / 5-amino-6-(5-phospho-D-ribitylamino)uracil phosphatase: PSEEN5369.
* FMN => Reduced FMN. Reduced FMN + NAD+ <=> FMN + NADH + H+ (R05705, EC 1.5.1.36). Catalysed by 4-hydroxyphenylacetate 3-hydroxylase, reductase component: C1-hpah (PSEEN3104).
* Reduced FMN => Dimethylbenzimidazole. Reduced FMN + Oxygen <=> Dimethylbenzimidazole + D-Erythrose 4-phosphate + H2O (R09083, EC 1.13.11.79). Catalysed by 5,6-dimethylbenzimidazole synthase: putative nitroreductase (PSEEN1380).
* Dimethylallyl phosphate + Reduced FMN => Prenylated FMNH2. Dimethylallyl phosphate + Reduced FMN <=> Prenylated FMNH2 + Orthophosphate (R11225, EC 2.5.1.129). Catalysed by flavin prenyltransferase: ubiX (PSEEN0637).
* FMN => Reduced FMN. Reduced FMN + NADP+ <=> FMN + NADPH + H+ (R05706, EC 1.5.1.38). Catalysed by FMN reductase: ssuE (PSEEN0217).
* Riboflavin => Reduced riboflavin. Reduced riboflavin + NAD+ <=> Riboflavin + NADH + H+ (R09750, EC 1.5.1.36). Catalysed by 4-hydroxyphenylacetate 3-hydroxylase, reductase component: C1-hpah.
* FAD => FADH2. FADH2 + NAD+ <=> FAD + NADH + H+ (R09748, EC 1.5.1.36). Catalysed by 4-hydroxyphenylacetate 3-hydroxylase, reductase component: C1-hpah.
* Dimethylallyl diphosphate => Dimethylallyl phosphate. Dimethylallyl diphosphate + H2O <=> Dimethylallyl phosphate + Orthophosphate (R12896, EC 3.6.1.-). Catalysed by ADP-ribose diphosphatase: PSEEN4973.

[Compounds on the reference map, across all species]
FAD; GTP; FMN; D-Ribulose 5-phosphate; Dimethylallyl diphosphate; Riboflavin; Ribitol; Reduced riboflavin; 5-Amino-6-(5'-phosphoribosylamino)uracil; 2,5-Diamino-6-(5-phospho-D-ribosylamino)pyrimidin-4(3H)-one; FADH2; Prenol; Lumichrome; Reduced FMN; Dimethylbenzimidazole; 6,7-Dimethyl-8-(D-ribityl)lumazine; 5-Amino-6-(5'-phospho-D-ribitylamino)uracil; 5-Amino-6-(1-D-ribitylamino)uracil; 7-Hydroxy-6-methyl-8-ribityllumazine; L-3,4-Dihydroxybutan-2-one 4-phosphate; 2-Amino-5-formylamino-6-(5-phospho-D-ribosylamino)pyrimidin-4(3H)-one; 2,5-Diamino-6-(5-phospho-D-ribitylamino)pyrimidin-4(3H)-one; Dimethylallyl phosphate; Prenylated FMNH2

Name of this pathway: Riboflavin metabolism - Pseudomonas entomophila
KEGG pathway pen00740
Class: Metabolism > Metabolism of cofactors and vitamins

[Modules complete in this genome]
* Riboflavin biosynthesis, plants and bacteria, GTP => riboflavin/FMN/FAD (M00125)

[Related pathways]
* Pentose phosphate pathway; Pentose and glucuronate interconversions; Purine metabolism; Porphyrin metabolism; Terpenoid backbone biosynthesis
